plastoquinol-9 biosynthesis I

Organism: Marchantia polymorpha
Source: MpolymorphaCyc enzyme list, placed on PMN pathways by enzyme name (computationally predicted pathway/genome database)

Identifier: PWY-1581
Synonyms: plastoquinone biosynthesis I; plastoquinone-9 biosynthesis I; plastoquinol biosynthesis I
Pathway class: Plastoquinol Biosynthesis
Part of: superpathway of plastoquinol biosynthesis
Evidence in the reference record: computational, experimental
References: PMID 11959123, 20400515

Summary (from the reference record of this pathway):
Plastoquinone, like ubiquinone, is a benzoquinone electron carrier. Plastoquinone is a member of the photosynthetic electron transport chain and is also a cofactor involved in the desaturation of phytoene in the synthesis of carotenoid, a photosynthetic pigment. It is found in higher plants, cyanobacteria and red, brown and green algae. Plastoquinone was isolated originally in in 1946 from alfalfa, but was not identified at the time. It was rediscovered in 1959 and its structure described in the same year (see [PMID 7022156]). The pathway for the biosynthesis of plastoquinone in plants starts with 3-(4-hydroxyphenyl)pyruvate, which is converted to homogentisate. homogentisate is a branching point in the formation of plastoquinones and tocopherols. The committed step in plastoquinone biosynthesis is condensation of homogentisate and all-trans-nonaprenyl diphosphate, which is catalyzed by homogentisate solanyltransferase. A different enzyme (homogentisate phytyltransferase) catalyzes the condensation of homogentisate with phytyl diphosphate, the committed step for biosynthesis of tocopherols (see vitamin E biosynthesis (tocopherols)). There is some indication that the pathway for plastoquinone biosynthesis in cyanobacteria may be different than that of plants. Inactivation of the cyanobacterial MONOMER-13901, which catalyzes the conversion of 3-(4-hydroxyphenyl)pyruvate to homogentisate, while abolishing tocopherol biosynthesis, had no effect on the synthesis of plastoquinone [PMID 12123828]. This finding suggests that plastoquinone may be synthesized in cyanobacteria by a different pathway. However, such an alternative pathway has not been described.

Steps:
1. 3-(4-hydroxyphenyl)pyruvate + dioxygen => CO2 + homogentisate (EC 1.13.11.27; 4-HYDROXYPHENYLPYRUVATE-DIOXYGENASE-RXN)
   enzyme: 4-hydroxyphenylpyruvate dioxygenase, encoded by Mapoly0126s0038
2. all-trans-nonaprenyl diphosphate + homogentisate + H+ => 2-methyl-6-all-trans-nonaprenyl-1,4-benzoquinol + CO2 + diphosphate (EC 2.5.1.117; RXN-2761)
   enzyme: homogentisate solanyltransferase, encoded by Mapoly0082s0041, Mapoly0082s0042, Mapoly0057s0035
3. S-adenosyl-L-methionine + 2-methyl-6-all-trans-nonaprenyl-1,4-benzoquinol => plastoquinol-9 + S-adenosyl-L-homocysteine + H+ (EC 2.1.1.295; RXN-2762)
   enzyme: 2-methyl-6-solanyl-1,4-benzoquinone methyltransferase, encoded by Mapoly0003s0058

Genes (5): Mapoly0126s0038, Mapoly0082s0041, Mapoly0082s0042, Mapoly0057s0035, Mapoly0003s0058
